One subsystem of EMBL GEMs Streptomyces hokutonensis R1 NS 10, a genome-scale metabolic model of Streptomyces hokutonensis R1 NS 10: 4 reactions and 7 genes.
The model file names no subsystems; reactions are grouped by the subsystem or pathway that their identifiers have in BiGG, VMH, KEGG or MetaCyc, so a group may be only a fragment of its pathway.

- L-2-Amino-3-oxobutanoate + CoA -> Acetyl-CoA + Glycine in the cytosol. Glycine C acetyltransferase  irreversible (EC 2.3.1.37), encoded by WP_019069660.1.
- L-Homoserine + NAD+ <-> L-Aspartate 4-semialdehyde + H+ + NADH in the cytosol. HSDx (EC 1.1.1.3), encoded by WP_086022050.1.
- L-Allo-threonine -> Acetaldehyde + Glycine in the cytosol. L-allo-Threonine Aldolase (EC 4.1.2.5), encoded by WP_019066842.1 or WP_019069443.1 or WP_019075451.1.
- L-Threonine -> Acetaldehyde + Glycine in the cytosol. Threonine aldolase (EC 4.1.2.5), encoded by WP_019066842.1 or WP_019069443.1 or WP_019073180.1 or WP_019073620.1 or WP_019075451.1.

Genes: WP_019069660.1, WP_086022050.1, WP_019066842.1, WP_019069443.1, WP_019075451.1, WP_019073180.1, WP_019073620.1

Subsystem: Glycine, serine, alanine, and threonine metabolism